PanModelwithfullOG (Yeast-Species-GEMs, pan): Glycerolipid metabolism (part 1 of 3)
Organism: Saccharomyces cerevisiae S288C
331 reactions and 47 genes.

- 2-methylbutanal + H+ + NADPH => 2-methylbutanol + NADP(+) in the cytoplasm. aldehyde dehydrogenase (2-methylbutanol, NADP) (EC 1.1.1.-, 1.1.1.2), encoded by ADH7 [YCR105W] or GCY1 [YOR120W] or yHAB164_Kazachstania_aerobia@Seq_2461.
- acetaldehyde + H2O + NADP(+) => acetate + 2 H+ + NADPH in the cytoplasm. aldehyde dehydrogenase (acetaldehyde, NADP) (EC 1.2.1.4), encoded by ALD5 [YER073W] or yHAB134_Kazachstania_turicensis@Seq_2342 or yHAB158_Kazachstania_viticola@Seq_5305 or yHAB166_Kazachstania_yakushimaensis@Seq_248 or yHMPu5000034952_Citeromyces_siamensis@Seq_4262 or yHMPu5000034967_Candida_freyschussii@Seq_2194 or yHMPu5000034998_Cephaloascus_albidus@Seq_208 or yHMPu5000035018_Candida_canberraensis@Seq_585.
- H2O + indol-3-ylacetaldehyde + NADP(+) => 2 H+ + indole-3-acetate + NADPH in the cytoplasm. aldehyde dehydrogenase (indole-3-acetaldehyde, NADP) (EC 1.2.1.4), encoded by ALD5 [YER073W] or yHAB134_Kazachstania_turicensis@Seq_2342 or yHAB158_Kazachstania_viticola@Seq_5305 or yHAB166_Kazachstania_yakushimaensis@Seq_248 or yHMPu5000034952_Citeromyces_siamensis@Seq_4262 or yHMPu5000034967_Candida_freyschussii@Seq_2194 or yHMPu5000034998_Cephaloascus_albidus@Seq_208 or yHMPu5000035018_Candida_canberraensis@Seq_585.
- glycerol + NADP(+) => glycerone + H+ + NADPH in the cytoplasm. glycerol dehydrogenase (NADP-dependent) (EC 1.1.1.156), encoded by GCY1 [YOR120W].
- ATP + glycerone => ADP + dihydroxyacetone phosphate + H+ in the cytoplasm. dihydroxyacetone kinase (EC 2.7.1.28, 2.7.1.29), encoded by Lachancea_waltii@Seq_2737 or DAK2 [YFL053W] or yHMPu5000034952_Citeromyces_siamensis@Seq_2362 or yHMPu5000035652_Torulaspora_maleeae@Seq_1435 or yHMPu5000035699_Cyberlindnera_maclurae@Seq_3321.
- H+ + NADPH + phenylacetaldehyde => 2-phenylethanol + NADP(+) in the cytoplasm. aldehyde dehydrogenase (2-phenylethanol, NADP) (EC 1.1.1.2), encoded by ADH7 [YCR105W] or yHAB164_Kazachstania_aerobia@Seq_2461.
- acetaldehyde + H2O + NAD => acetate + 2 H+ + NADH in the mitochondrion. aldehyde dehydrogenase (acetylaldehyde, NAD) (EC 1.2.1.5), encoded by ALD5 [YER073W] or yHAB134_Kazachstania_turicensis@Seq_2342 or yHAB158_Kazachstania_viticola@Seq_5305 or yHAB166_Kazachstania_yakushimaensis@Seq_248 or yHMPu5000034952_Citeromyces_siamensis@Seq_4262 or yHMPu5000034967_Candida_freyschussii@Seq_2194 or yHMPu5000034998_Cephaloascus_albidus@Seq_208 or yHMPu5000035018_Candida_canberraensis@Seq_585.
- acetaldehyde + H2O + NADP(+) => acetate + 2 H+ + NADPH in the mitochondrion. aldehyde dehydrogenase (acetylaldehyde, NADP) (EC 1.2.1.5), encoded by ALD5 [YER073W] or yHAB134_Kazachstania_turicensis@Seq_2342 or yHAB158_Kazachstania_viticola@Seq_5305 or yHAB166_Kazachstania_yakushimaensis@Seq_248 or yHMPu5000034952_Citeromyces_siamensis@Seq_4262 or yHMPu5000034967_Candida_freyschussii@Seq_2194 or yHMPu5000034998_Cephaloascus_albidus@Seq_208 or yHMPu5000035018_Candida_canberraensis@Seq_585.
- H2O + indol-3-ylacetaldehyde + NAD => 2 H+ + indole-3-acetate + NADH in the mitochondrion. aldehyde dehydrogenase (indole-3-acetaldehyde, NAD) (EC 1.2.1.5), encoded by ALD5 [YER073W] or yHAB134_Kazachstania_turicensis@Seq_2342 or yHAB158_Kazachstania_viticola@Seq_5305 or yHAB166_Kazachstania_yakushimaensis@Seq_248 or yHMPu5000034952_Citeromyces_siamensis@Seq_4262 or yHMPu5000034967_Candida_freyschussii@Seq_2194 or yHMPu5000034998_Cephaloascus_albidus@Seq_208 or yHMPu5000035018_Candida_canberraensis@Seq_585.
- H2O + indol-3-ylacetaldehyde + NADP(+) => 2 H+ + indole-3-acetate + NADPH in the mitochondrion. aldehyde dehydrogenase (indole-3-acetaldehyde, NADP) (EC 1.2.1.5), encoded by ALD5 [YER073W] or yHAB134_Kazachstania_turicensis@Seq_2342 or yHAB158_Kazachstania_viticola@Seq_5305 or yHAB166_Kazachstania_yakushimaensis@Seq_248 or yHMPu5000034952_Citeromyces_siamensis@Seq_4262 or yHMPu5000034967_Candida_freyschussii@Seq_2194 or yHMPu5000034998_Cephaloascus_albidus@Seq_208 or yHMPu5000035018_Candida_canberraensis@Seq_585.
- 3-methylbutanal + H+ + NADPH => isoamylol + NADP(+) in the cytoplasm. aldehyde dehydrogenase (isoamyl alcohol, NADP) (EC 1.1.1.2), encoded by ADH7 [YCR105W] or yHAB164_Kazachstania_aerobia@Seq_2461.
- H+ + isobutyraldehyde + NADPH => isobutanol + NADP(+) in the cytoplasm. aldehyde dehydrogenase (isobutyl alcohol, NADP) (EC 1.1.1.2), encoded by Candida_versatilis@Seq_1302 or ADH7 [YCR105W] or yHAB164_Kazachstania_aerobia@Seq_2461 or yHMPu5000035047_Barnettozyma_pratensis@Seq_382.
- 4-aminobutanal + H2O + NAD => gamma-aminobutyrate + 2 H+ + NADH in the mitochondrion. Aminobutyraldehyde dehydrogenase (EC 1.2.1.5), encoded by ALD5 [YER073W] or yHAB134_Kazachstania_turicensis@Seq_2342 or yHAB158_Kazachstania_viticola@Seq_5305 or yHAB166_Kazachstania_yakushimaensis@Seq_248 or yHMPu5000034952_Citeromyces_siamensis@Seq_4262 or yHMPu5000034967_Candida_freyschussii@Seq_2194 or yHMPu5000034998_Cephaloascus_albidus@Seq_208 or yHMPu5000035018_Candida_canberraensis@Seq_585.
- palmitoyl-CoA + glycerol 3-phosphate => CoA + 1-acyl-sn-glycerol 3-phosphate (16:0) in the endoplasmic reticulum membrane. glycerol-3-phosphate acyltransferase (16:0), ER membrane (EC 2.3.1.15, 2.3.1.42), encoded by SCT1 [YBL011W] or yHMPu5000034631_Martiniozyma_abiesophila@Seq_8000.
- palmitoleoyl-CoA(4-) + 1-acyl-sn-glycerol 3-phosphate (16:0) => CoA + phosphatidate (1-16:0, 2-16:1) in the endoplasmic reticulum membrane. 1-acyl-sn-glycerol-3-phosphate acyltransferase (1-16:0, 2-16:1), ER membrane (EC 2.3.1.23, 2.3.1.51), encoded by ALE1 [YOR175C] or yHAB160_Kazachstania_kunashirensis@Seq_3612.
- H2O + phosphatidate (1-16:0, 2-16:1) => phosphate + diglyceride (1-16:0, 2-16:1) in the endoplasmic reticulum membrane. PA phosphatase (1-16:0, 2-16:1), ER membrane (EC 3.1.3.4), encoded by PAH1 [YMR165C].
- palmitoyl-CoA + diglyceride (1-16:0, 2-16:1) => CoA + triglyceride (1-16:0, 2-16:1, 3-16:0) in the endoplasmic reticulum membrane. diacylglycerol acyltransferase (1-16:0, 2-16:1, 3-16:0), ER membrane (EC 2.3.1.20, 2.3.1.22, 2.3.1.26), encoded by ARE2 [YNR019W] or DGA1 [YOR245C].
- palmitoleoyl-CoA(4-) + diglyceride (1-16:0, 2-16:1) => CoA + triglyceride (1-16:0, 2-16:1, 3-16:1) in the endoplasmic reticulum membrane. diacylglycerol acyltransferase (1-16:0, 2-16:1, 3-16:1), ER membrane (EC 2.3.1.20, 2.3.1.22, 2.3.1.26), encoded by ARE2 [YNR019W] or DGA1 [YOR245C].
- diglyceride (1-16:0, 2-16:1) + phosphatidylethanolamine (1-16:0, 2-16:1) <=> triglyceride (1-16:0, 2-16:1, 3-16:1) + 1-acylglycerophosphoethanolamine (16:0) in the endoplasmic reticulum membrane. PE (1-16:0, 2-16:1) diacylglycerol (1-16:0, 2-16:1) acyltransferase, ER membrane (EC 2.3.1.158), encoded by LRO1 [YNR008W].
- diglyceride (1-16:0, 2-16:1) + phosphatidylethanolamine (1-16:1, 2-16:1) <=> triglyceride (1-16:0, 2-16:1, 3-16:1) + 1-acylglycerophosphoethanolamine (16:1) in the endoplasmic reticulum membrane. PE (1-16:1, 2-16:1) diacylglycerol (1-16:0, 2-16:1) acyltransferase, ER membrane (EC 2.3.1.158), encoded by LRO1 [YNR008W].
- diglyceride (1-16:0, 2-16:1) + phosphatidylethanolamine (1-18:0, 2-16:1) <=> triglyceride (1-16:0, 2-16:1, 3-16:1) + 1-acylglycerophosphoethanolamine (18:0) in the endoplasmic reticulum membrane. PE (1-18:0, 2-16:1) diacylglycerol (1-16:0, 2-16:1) acyltransferase, ER membrane (EC 2.3.1.158), encoded by LRO1 [YNR008W].
- diglyceride (1-16:0, 2-16:1) + phosphatidylethanolamine (1-18:1, 2-16:1) <=> triglyceride (1-16:0, 2-16:1, 3-16:1) + 1-acylglycerophosphoethanolamine (18:1) in the endoplasmic reticulum membrane. PE (1-18:1, 2-16:1) diacylglycerol (1-16:0, 2-16:1) acyltransferase, ER membrane (EC 2.3.1.158), encoded by LRO1 [YNR008W].
- diglyceride (1-16:0, 2-16:1) + phosphatidylcholine (1-16:0, 2-16:1) <=> triglyceride (1-16:0, 2-16:1, 3-16:1) + 1-acylglycerophosphocholine (16:0) in the endoplasmic reticulum membrane. PC (1-16:0, 2-16:1) diacylglycerol (1-16:0, 2-16:1) acyltransferase, ER membrane (EC 2.3.1.158), encoded by LRO1 [YNR008W].
- diglyceride (1-16:0, 2-16:1) + phosphatidylcholine (1-16:1, 2-16:1) <=> triglyceride (1-16:0, 2-16:1, 3-16:1) + 1-acylglycerophosphocholine (16:1) in the endoplasmic reticulum membrane. PC (1-16:1, 2-16:1) diacylglycerol (1-16:0, 2-16:1) acyltransferase, ER membrane (EC 2.3.1.158), encoded by LRO1 [YNR008W].
- diglyceride (1-16:0, 2-16:1) + phosphatidylcholine (1-18:0, 2-16:1) <=> triglyceride (1-16:0, 2-16:1, 3-16:1) + 1-acylglycerophosphocholine (18:0) in the endoplasmic reticulum membrane. PC (1-18:0, 2-16:1) diacylglycerol (1-16:0, 2-16:1) acyltransferase, ER membrane (EC 2.3.1.158), encoded by LRO1 [YNR008W].
- diglyceride (1-16:0, 2-16:1) + phosphatidylcholine (1-18:1, 2-16:1) <=> triglyceride (1-16:0, 2-16:1, 3-16:1) + 1-acylglycerophosphocholine (18:1) in the endoplasmic reticulum membrane. PC (1-18:1, 2-16:1) diacylglycerol (1-16:0, 2-16:1) acyltransferase, ER membrane (EC 2.3.1.158), encoded by LRO1 [YNR008W].
- diglyceride (1-16:0, 2-16:1) + phosphatidylcholine (1-18:1, 2-18:1) <=> triglyceride (1-16:0, 2-16:1, 3-18:1) + 1-acylglycerophosphocholine (18:1) in the endoplasmic reticulum membrane. PC (1-18:1, 2-18:1) diacylglycerol (1-16:0, 2-16:1) acyltransferase, ER membrane (EC 2.3.1.158), encoded by LRO1 [YNR008W].
- diglyceride (1-16:0, 2-16:1) + phosphatidylethanolamine (1-16:0, 2-18:1) <=> triglyceride (1-16:0, 2-16:1, 3-18:1) + 1-acylglycerophosphoethanolamine (16:0) in the endoplasmic reticulum membrane. PE (1-16:0, 2-18:1) diacylglycerol (1-16:0, 2-16:1) acyltransferase, ER membrane (EC 2.3.1.158), encoded by LRO1 [YNR008W].
- diglyceride (1-16:0, 2-16:1) + phosphatidylethanolamine (1-16:1, 2-18:1) <=> triglyceride (1-16:0, 2-16:1, 3-18:1) + 1-acylglycerophosphoethanolamine (16:1) in the endoplasmic reticulum membrane. PE (1-16:1, 2-18:1) diacylglycerol (1-16:0, 2-16:1) acyltransferase, ER membrane (EC 2.3.1.158), encoded by LRO1 [YNR008W].
- diglyceride (1-16:0, 2-16:1) + phosphatidylethanolamine (1-18:0, 2-18:1) <=> triglyceride (1-16:0, 2-16:1, 3-18:1) + 1-acylglycerophosphoethanolamine (18:0) in the endoplasmic reticulum membrane. PE (1-18:0, 2-18:1) diacylglycerol (1-16:0, 2-16:1) acyltransferase, ER membrane (EC 2.3.1.158), encoded by LRO1 [YNR008W].
- diglyceride (1-16:0, 2-16:1) + phosphatidylethanolamine (1-18:1, 2-18:1) <=> triglyceride (1-16:0, 2-16:1, 3-18:1) + 1-acylglycerophosphoethanolamine (18:1) in the endoplasmic reticulum membrane. PE (1-18:1, 2-18:1) diacylglycerol (1-16:0, 2-16:1) acyltransferase, ER membrane (EC 2.3.1.158), encoded by LRO1 [YNR008W].
- diglyceride (1-16:0, 2-16:1) + phosphatidylcholine (1-16:0, 2-18:1) <=> triglyceride (1-16:0, 2-16:1, 3-18:1) + 1-acylglycerophosphocholine (16:0) in the endoplasmic reticulum membrane. PC (1-16:0, 2-18:1) diacylglycerol (1-16:0, 2-16:1) acyltransferase, ER membrane (EC 2.3.1.158), encoded by LRO1 [YNR008W].
- diglyceride (1-16:0, 2-16:1) + phosphatidylcholine (1-16:1, 2-18:1) <=> triglyceride (1-16:0, 2-16:1, 3-18:1) + 1-acylglycerophosphocholine (16:1) in the endoplasmic reticulum membrane. PC (1-16:1, 2-18:1) diacylglycerol (1-16:0, 2-16:1) acyltransferase, ER membrane (EC 2.3.1.158), encoded by LRO1 [YNR008W].
- diglyceride (1-16:0, 2-16:1) + phosphatidylcholine (1-18:0, 2-18:1) <=> triglyceride (1-16:0, 2-16:1, 3-18:1) + 1-acylglycerophosphocholine (18:0) in the endoplasmic reticulum membrane. PC (1-18:0, 2-18:1) diacylglycerol (1-16:0, 2-16:1) acyltransferase, ER membrane (EC 2.3.1.158), encoded by LRO1 [YNR008W].
- diglyceride (1-16:1, 2-16:1) + phosphatidylcholine (1-18:0, 2-16:1) <=> triglyceride (1-16:1, 2-16:1, 3-16:1) + 1-acylglycerophosphocholine (18:0) in the endoplasmic reticulum membrane. PC (1-18:0, 2-16:1) diacylglycerol (1-16:1, 2-16:1) acyltransferase, ER membrane (EC 2.3.1.158), encoded by LRO1 [YNR008W].
- diglyceride (1-16:1, 2-16:1) + phosphatidylethanolamine (1-16:0, 2-16:1) <=> triglyceride (1-16:1, 2-16:1, 3-16:1) + 1-acylglycerophosphoethanolamine (16:0) in the endoplasmic reticulum membrane. PE (1-16:0, 2-16:1) diacylglycerol (1-16:1, 2-16:1) acyltransferase, ER membrane (EC 2.3.1.158), encoded by LRO1 [YNR008W].
- diglyceride (1-16:1, 2-16:1) + phosphatidylethanolamine (1-16:1, 2-16:1) <=> triglyceride (1-16:1, 2-16:1, 3-16:1) + 1-acylglycerophosphoethanolamine (16:1) in the endoplasmic reticulum membrane. PE (1-16:1, 2-16:1) diacylglycerol (1-16:1, 2-16:1) acyltransferase, ER membrane (EC 2.3.1.158), encoded by LRO1 [YNR008W].
- diglyceride (1-16:1, 2-16:1) + phosphatidylethanolamine (1-18:0, 2-16:1) <=> triglyceride (1-16:1, 2-16:1, 3-16:1) + 1-acylglycerophosphoethanolamine (18:0) in the endoplasmic reticulum membrane. PE (1-18:0, 2-16:1) diacylglycerol (1-16:1, 2-16:1) acyltransferase, ER membrane (EC 2.3.1.158), encoded by LRO1 [YNR008W].
- diglyceride (1-16:1, 2-16:1) + phosphatidylethanolamine (1-18:1, 2-16:1) <=> triglyceride (1-16:1, 2-16:1, 3-16:1) + 1-acylglycerophosphoethanolamine (18:1) in the endoplasmic reticulum membrane. PE (1-18:1, 2-16:1) diacylglycerol (1-16:1, 2-16:1) acyltransferase, ER membrane (EC 2.3.1.158), encoded by LRO1 [YNR008W].
- diglyceride (1-16:1, 2-16:1) + phosphatidylcholine (1-16:0, 2-16:1) <=> triglyceride (1-16:1, 2-16:1, 3-16:1) + 1-acylglycerophosphocholine (16:0) in the endoplasmic reticulum membrane. PC (1-16:0, 2-16:1) diacylglycerol (1-16:1, 2-16:1) acyltransferase, ER membrane (EC 2.3.1.158), encoded by LRO1 [YNR008W].
- diglyceride (1-16:1, 2-16:1) + phosphatidylcholine (1-16:1, 2-16:1) <=> triglyceride (1-16:1, 2-16:1, 3-16:1) + 1-acylglycerophosphocholine (16:1) in the endoplasmic reticulum membrane. PC (1-16:1, 2-16:1) diacylglycerol (1-16:1, 2-16:1) acyltransferase, ER membrane (EC 2.3.1.158), encoded by LRO1 [YNR008W].
- diglyceride (1-16:1, 2-16:1) + phosphatidylcholine (1-18:1, 2-16:1) <=> triglyceride (1-16:1, 2-16:1, 3-16:1) + 1-acylglycerophosphocholine (18:1) in the endoplasmic reticulum membrane. PC (1-18:1, 2-16:1) diacylglycerol (1-16:1, 2-16:1) acyltransferase, ER membrane (EC 2.3.1.158), encoded by LRO1 [YNR008W].
- diglyceride (1-16:1, 2-16:1) + phosphatidylcholine (1-18:1, 2-18:1) <=> triglyceride (1-16:1, 2-16:1, 3-18:1) + 1-acylglycerophosphocholine (18:1) in the endoplasmic reticulum membrane. PC (1-18:1, 2-18:1) diacylglycerol (1-16:1, 2-16:1) acyltransferase, ER membrane (EC 2.3.1.158), encoded by LRO1 [YNR008W].
- diglyceride (1-16:1, 2-16:1) + phosphatidylethanolamine (1-16:0, 2-18:1) <=> triglyceride (1-16:1, 2-16:1, 3-18:1) + 1-acylglycerophosphoethanolamine (16:0) in the endoplasmic reticulum membrane. PE (1-16:0, 2-18:1) diacylglycerol (1-16:1, 2-16:1) acyltransferase, ER membrane (EC 2.3.1.158), encoded by LRO1 [YNR008W].
- diglyceride (1-16:1, 2-16:1) + phosphatidylethanolamine (1-16:1, 2-18:1) <=> triglyceride (1-16:1, 2-16:1, 3-18:1) + 1-acylglycerophosphoethanolamine (16:1) in the endoplasmic reticulum membrane. PE (1-16:1, 2-18:1) diacylglycerol (1-16:1, 2-16:1) acyltransferase, ER membrane (EC 2.3.1.158), encoded by LRO1 [YNR008W].
- diglyceride (1-16:1, 2-16:1) + phosphatidylethanolamine (1-18:0, 2-18:1) <=> triglyceride (1-16:1, 2-16:1, 3-18:1) + 1-acylglycerophosphoethanolamine (18:0) in the endoplasmic reticulum membrane. PE (1-18:0, 2-18:1) diacylglycerol (1-16:1, 2-16:1) acyltransferase, ER membrane (EC 2.3.1.158), encoded by LRO1 [YNR008W].
- diglyceride (1-16:1, 2-16:1) + phosphatidylethanolamine (1-18:1, 2-18:1) <=> triglyceride (1-16:1, 2-16:1, 3-18:1) + 1-acylglycerophosphoethanolamine (18:1) in the endoplasmic reticulum membrane. PE (1-18:1, 2-18:1) diacylglycerol (1-16:1, 2-16:1) acyltransferase, ER membrane (EC 2.3.1.158), encoded by LRO1 [YNR008W].
- diglyceride (1-16:1, 2-16:1) + phosphatidylcholine (1-16:0, 2-18:1) <=> triglyceride (1-16:1, 2-16:1, 3-18:1) + 1-acylglycerophosphocholine (16:0) in the endoplasmic reticulum membrane. PC (1-16:0, 2-18:1) diacylglycerol (1-16:1, 2-16:1) acyltransferase, ER membrane (EC 2.3.1.158), encoded by LRO1 [YNR008W].
- diglyceride (1-16:1, 2-16:1) + phosphatidylcholine (1-16:1, 2-18:1) <=> triglyceride (1-16:1, 2-16:1, 3-18:1) + 1-acylglycerophosphocholine (16:1) in the endoplasmic reticulum membrane. PC (1-16:1, 2-18:1) diacylglycerol (1-16:1, 2-16:1) acyltransferase, ER membrane (EC 2.3.1.158), encoded by LRO1 [YNR008W].
- diglyceride (1-16:1, 2-16:1) + phosphatidylcholine (1-18:0, 2-18:1) <=> triglyceride (1-16:1, 2-16:1, 3-18:1) + 1-acylglycerophosphocholine (18:0) in the endoplasmic reticulum membrane. PC (1-18:0, 2-18:1) diacylglycerol (1-16:1, 2-16:1) acyltransferase, ER membrane (EC 2.3.1.158), encoded by LRO1 [YNR008W].
- diglyceride (1-18:0, 2-16:1) + phosphatidylcholine (1-18:0, 2-16:1) <=> triglyceride (1-18:0, 2-16:1, 3-16:1) + 1-acylglycerophosphocholine (18:0) in the endoplasmic reticulum membrane. PC (1-18:0, 2-16:1) diacylglycerol (1-18:0, 2-16:1) acyltransferase, ER membrane (EC 2.3.1.158), encoded by LRO1 [YNR008W].
- diglyceride (1-18:0, 2-16:1) + phosphatidylethanolamine (1-16:0, 2-16:1) <=> triglyceride (1-18:0, 2-16:1, 3-16:1) + 1-acylglycerophosphoethanolamine (16:0) in the endoplasmic reticulum membrane. PE (1-16:0, 2-16:1) diacylglycerol (1-18:0, 2-16:1) acyltransferase, ER membrane (EC 2.3.1.158), encoded by LRO1 [YNR008W].
- diglyceride (1-18:0, 2-16:1) + phosphatidylethanolamine (1-16:1, 2-16:1) <=> triglyceride (1-18:0, 2-16:1, 3-16:1) + 1-acylglycerophosphoethanolamine (16:1) in the endoplasmic reticulum membrane. PE (1-16:1, 2-16:1) diacylglycerol (1-18:0, 2-16:1) acyltransferase, ER membrane (EC 2.3.1.158), encoded by LRO1 [YNR008W].
- diglyceride (1-18:0, 2-16:1) + phosphatidylethanolamine (1-18:0, 2-16:1) <=> triglyceride (1-18:0, 2-16:1, 3-16:1) + 1-acylglycerophosphoethanolamine (18:0) in the endoplasmic reticulum membrane. PE (1-18:0, 2-16:1) diacylglycerol (1-18:0, 2-16:1) acyltransferase, ER membrane (EC 2.3.1.158), encoded by LRO1 [YNR008W].
- diglyceride (1-18:0, 2-16:1) + phosphatidylethanolamine (1-18:1, 2-16:1) <=> triglyceride (1-18:0, 2-16:1, 3-16:1) + 1-acylglycerophosphoethanolamine (18:1) in the endoplasmic reticulum membrane. PE (1-18:1, 2-16:1) diacylglycerol (1-18:0, 2-16:1) acyltransferase, ER membrane (EC 2.3.1.158), encoded by LRO1 [YNR008W].
- diglyceride (1-18:0, 2-16:1) + phosphatidylcholine (1-16:0, 2-16:1) <=> triglyceride (1-18:0, 2-16:1, 3-16:1) + 1-acylglycerophosphocholine (16:0) in the endoplasmic reticulum membrane. PC (1-16:0, 2-16:1) diacylglycerol (1-18:0, 2-16:1) acyltransferase, ER membrane (EC 2.3.1.158), encoded by LRO1 [YNR008W].
- diglyceride (1-18:0, 2-16:1) + phosphatidylcholine (1-16:1, 2-16:1) <=> triglyceride (1-18:0, 2-16:1, 3-16:1) + 1-acylglycerophosphocholine (16:1) in the endoplasmic reticulum membrane. PC (1-16:1, 2-16:1) diacylglycerol (1-18:0, 2-16:1) acyltransferase, ER membrane (EC 2.3.1.158), encoded by LRO1 [YNR008W].
- diglyceride (1-18:0, 2-16:1) + phosphatidylcholine (1-18:1, 2-16:1) <=> triglyceride (1-18:0, 2-16:1, 3-16:1) + 1-acylglycerophosphocholine (18:1) in the endoplasmic reticulum membrane. PC (1-18:1, 2-16:1) diacylglycerol (1-18:0, 2-16:1) acyltransferase, ER membrane (EC 2.3.1.158), encoded by LRO1 [YNR008W].
- diglyceride (1-18:0, 2-16:1) + phosphatidylcholine (1-18:1, 2-18:1) <=> triglyceride (1-18:0, 2-16:1, 3-18:1) + 1-acylglycerophosphocholine (18:1) in the endoplasmic reticulum membrane. PC (1-18:1, 2-18:1) diacylglycerol (1-18:0, 2-16:1) acyltransferase, ER membrane (EC 2.3.1.158), encoded by LRO1 [YNR008W].
- diglyceride (1-18:0, 2-16:1) + phosphatidylethanolamine (1-16:0, 2-18:1) <=> triglyceride (1-18:0, 2-16:1, 3-18:1) + 1-acylglycerophosphoethanolamine (16:0) in the endoplasmic reticulum membrane. PE (1-16:0, 2-18:1) diacylglycerol (1-18:0, 2-16:1) acyltransferase, ER membrane (EC 2.3.1.158), encoded by LRO1 [YNR008W].
- diglyceride (1-18:0, 2-16:1) + phosphatidylethanolamine (1-16:1, 2-18:1) <=> triglyceride (1-18:0, 2-16:1, 3-18:1) + 1-acylglycerophosphoethanolamine (16:1) in the endoplasmic reticulum membrane. PE (1-16:1, 2-18:1) diacylglycerol (1-18:0, 2-16:1) acyltransferase, ER membrane (EC 2.3.1.158), encoded by LRO1 [YNR008W].
- diglyceride (1-18:0, 2-16:1) + phosphatidylethanolamine (1-18:0, 2-18:1) <=> triglyceride (1-18:0, 2-16:1, 3-18:1) + 1-acylglycerophosphoethanolamine (18:0) in the endoplasmic reticulum membrane. PE (1-18:0, 2-18:1) diacylglycerol (1-18:0, 2-16:1) acyltransferase, ER membrane (EC 2.3.1.158), encoded by LRO1 [YNR008W].
- diglyceride (1-18:0, 2-16:1) + phosphatidylethanolamine (1-18:1, 2-18:1) <=> triglyceride (1-18:0, 2-16:1, 3-18:1) + 1-acylglycerophosphoethanolamine (18:1) in the endoplasmic reticulum membrane. PE (1-18:1, 2-18:1) diacylglycerol (1-18:0, 2-16:1) acyltransferase, ER membrane (EC 2.3.1.158), encoded by LRO1 [YNR008W].
- diglyceride (1-18:0, 2-16:1) + phosphatidylcholine (1-16:0, 2-18:1) <=> triglyceride (1-18:0, 2-16:1, 3-18:1) + 1-acylglycerophosphocholine (16:0) in the endoplasmic reticulum membrane. PC (1-16:0, 2-18:1) diacylglycerol (1-18:0, 2-16:1) acyltransferase, ER membrane (EC 2.3.1.158), encoded by LRO1 [YNR008W].
- diglyceride (1-18:0, 2-16:1) + phosphatidylcholine (1-16:1, 2-18:1) <=> triglyceride (1-18:0, 2-16:1, 3-18:1) + 1-acylglycerophosphocholine (16:1) in the endoplasmic reticulum membrane. PC (1-16:1, 2-18:1) diacylglycerol (1-18:0, 2-16:1) acyltransferase, ER membrane (EC 2.3.1.158), encoded by LRO1 [YNR008W].
- diglyceride (1-18:0, 2-16:1) + phosphatidylcholine (1-18:0, 2-18:1) <=> triglyceride (1-18:0, 2-16:1, 3-18:1) + 1-acylglycerophosphocholine (18:0) in the endoplasmic reticulum membrane. PC (1-18:0, 2-18:1) diacylglycerol (1-18:0, 2-16:1) acyltransferase, ER membrane (EC 2.3.1.158), encoded by LRO1 [YNR008W].
- diglyceride (1-18:1, 2-16:1) + phosphatidylcholine (1-18:0, 2-16:1) <=> triglyceride (1-18:1, 2-16:1, 3-16:1) + 1-acylglycerophosphocholine (18:0) in the endoplasmic reticulum membrane. PC (1-18:0, 2-16:1) diacylglycerol (1-18:1, 2-16:1) acyltransferase, ER membrane (EC 2.3.1.158), encoded by LRO1 [YNR008W].
- diglyceride (1-18:1, 2-16:1) + phosphatidylethanolamine (1-16:0, 2-16:1) <=> triglyceride (1-18:1, 2-16:1, 3-16:1) + 1-acylglycerophosphoethanolamine (16:0) in the endoplasmic reticulum membrane. PE (1-16:0, 2-16:1) diacylglycerol (1-18:1, 2-16:1) acyltransferase, ER membrane (EC 2.3.1.158), encoded by LRO1 [YNR008W].
- diglyceride (1-18:1, 2-16:1) + phosphatidylethanolamine (1-16:1, 2-16:1) <=> triglyceride (1-18:1, 2-16:1, 3-16:1) + 1-acylglycerophosphoethanolamine (16:1) in the endoplasmic reticulum membrane. PE (1-16:1, 2-16:1) diacylglycerol (1-18:1, 2-16:1) acyltransferase, ER membrane (EC 2.3.1.158), encoded by LRO1 [YNR008W].
- diglyceride (1-18:1, 2-16:1) + phosphatidylethanolamine (1-18:0, 2-16:1) <=> triglyceride (1-18:1, 2-16:1, 3-16:1) + 1-acylglycerophosphoethanolamine (18:0) in the endoplasmic reticulum membrane. PE (1-18:0, 2-16:1) diacylglycerol (1-18:1, 2-16:1) acyltransferase, ER membrane (EC 2.3.1.158), encoded by LRO1 [YNR008W].
- diglyceride (1-18:1, 2-16:1) + phosphatidylethanolamine (1-18:1, 2-16:1) <=> triglyceride (1-18:1, 2-16:1, 3-16:1) + 1-acylglycerophosphoethanolamine (18:1) in the endoplasmic reticulum membrane. PE (1-18:1, 2-16:1) diacylglycerol (1-18:1, 2-16:1) acyltransferase, ER membrane (EC 2.3.1.158), encoded by LRO1 [YNR008W].
- diglyceride (1-18:1, 2-16:1) + phosphatidylcholine (1-16:0, 2-16:1) <=> triglyceride (1-18:1, 2-16:1, 3-16:1) + 1-acylglycerophosphocholine (16:0) in the endoplasmic reticulum membrane. PC (1-16:0, 2-16:1) diacylglycerol (1-18:1, 2-16:1) acyltransferase, ER membrane (EC 2.3.1.158), encoded by LRO1 [YNR008W].
- diglyceride (1-18:1, 2-16:1) + phosphatidylcholine (1-16:1, 2-16:1) <=> triglyceride (1-18:1, 2-16:1, 3-16:1) + 1-acylglycerophosphocholine (16:1) in the endoplasmic reticulum membrane. PC (1-16:1, 2-16:1) diacylglycerol (1-18:1, 2-16:1) acyltransferase, ER membrane (EC 2.3.1.158), encoded by LRO1 [YNR008W].
- diglyceride (1-18:1, 2-16:1) + phosphatidylcholine (1-18:1, 2-16:1) <=> triglyceride (1-18:1, 2-16:1, 3-16:1) + 1-acylglycerophosphocholine (18:1) in the endoplasmic reticulum membrane. PC (1-18:1, 2-16:1) diacylglycerol (1-18:1, 2-16:1) acyltransferase, ER membrane (EC 2.3.1.158), encoded by LRO1 [YNR008W].
- diglyceride (1-18:1, 2-16:1) + phosphatidylcholine (1-18:1, 2-18:1) <=> triglyceride (1-18:1, 2-16:1, 3-18:1) + 1-acylglycerophosphocholine (18:1) in the endoplasmic reticulum membrane. PC (1-18:1, 2-18:1) diacylglycerol (1-18:1, 2-16:1) acyltransferase, ER membrane (EC 2.3.1.158), encoded by LRO1 [YNR008W].
- diglyceride (1-18:1, 2-16:1) + phosphatidylethanolamine (1-16:0, 2-18:1) <=> triglyceride (1-18:1, 2-16:1, 3-18:1) + 1-acylglycerophosphoethanolamine (16:0) in the endoplasmic reticulum membrane. PE (1-16:0, 2-18:1) diacylglycerol (1-18:1, 2-16:1) acyltransferase, ER membrane (EC 2.3.1.158), encoded by LRO1 [YNR008W].
- diglyceride (1-18:1, 2-16:1) + phosphatidylethanolamine (1-16:1, 2-18:1) <=> triglyceride (1-18:1, 2-16:1, 3-18:1) + 1-acylglycerophosphoethanolamine (16:1) in the endoplasmic reticulum membrane. PE (1-16:1, 2-18:1) diacylglycerol (1-18:1, 2-16:1) acyltransferase, ER membrane (EC 2.3.1.158), encoded by LRO1 [YNR008W].
- diglyceride (1-18:1, 2-16:1) + phosphatidylethanolamine (1-18:0, 2-18:1) <=> triglyceride (1-18:1, 2-16:1, 3-18:1) + 1-acylglycerophosphoethanolamine (18:0) in the endoplasmic reticulum membrane. PE (1-18:0, 2-18:1) diacylglycerol (1-18:1, 2-16:1) acyltransferase, ER membrane (EC 2.3.1.158), encoded by LRO1 [YNR008W].
- diglyceride (1-18:1, 2-16:1) + phosphatidylethanolamine (1-18:1, 2-18:1) <=> triglyceride (1-18:1, 2-16:1, 3-18:1) + 1-acylglycerophosphoethanolamine (18:1) in the endoplasmic reticulum membrane. PE (1-18:1, 2-18:1) diacylglycerol (1-18:1, 2-16:1) acyltransferase, ER membrane (EC 2.3.1.158), encoded by LRO1 [YNR008W].
- diglyceride (1-18:1, 2-16:1) + phosphatidylcholine (1-16:0, 2-18:1) <=> triglyceride (1-18:1, 2-16:1, 3-18:1) + 1-acylglycerophosphocholine (16:0) in the endoplasmic reticulum membrane. PC (1-16:0, 2-18:1) diacylglycerol (1-18:1, 2-16:1) acyltransferase, ER membrane (EC 2.3.1.158), encoded by LRO1 [YNR008W].
- diglyceride (1-18:1, 2-16:1) + phosphatidylcholine (1-16:1, 2-18:1) <=> triglyceride (1-18:1, 2-16:1, 3-18:1) + 1-acylglycerophosphocholine (16:1) in the endoplasmic reticulum membrane. PC (1-16:1, 2-18:1) diacylglycerol (1-18:1, 2-16:1) acyltransferase, ER membrane (EC 2.3.1.158), encoded by LRO1 [YNR008W].
- diglyceride (1-18:1, 2-16:1) + phosphatidylcholine (1-18:0, 2-18:1) <=> triglyceride (1-18:1, 2-16:1, 3-18:1) + 1-acylglycerophosphocholine (18:0) in the endoplasmic reticulum membrane. PC (1-18:0, 2-18:1) diacylglycerol (1-18:1, 2-16:1) acyltransferase, ER membrane (EC 2.3.1.158), encoded by LRO1 [YNR008W].
- diglyceride (1-16:0, 2-18:1) + phosphatidylcholine (1-18:0, 2-16:1) <=> triglyceride (1-16:0, 2-18:1, 3-16:1) + 1-acylglycerophosphocholine (18:0) in the endoplasmic reticulum membrane. PC (1-18:0, 2-16:1) diacylglycerol (1-16:0, 2-18:1) acyltransferase, ER membrane (EC 2.3.1.158), encoded by LRO1 [YNR008W].
- diglyceride (1-16:0, 2-18:1) + phosphatidylethanolamine (1-16:0, 2-16:1) <=> triglyceride (1-16:0, 2-18:1, 3-16:1) + 1-acylglycerophosphoethanolamine (16:0) in the endoplasmic reticulum membrane. PE (1-16:0, 2-16:1) diacylglycerol (1-16:0, 2-18:1) acyltransferase, ER membrane (EC 2.3.1.158), encoded by LRO1 [YNR008W].
- diglyceride (1-16:0, 2-18:1) + phosphatidylethanolamine (1-16:1, 2-16:1) <=> triglyceride (1-16:0, 2-18:1, 3-16:1) + 1-acylglycerophosphoethanolamine (16:1) in the endoplasmic reticulum membrane. PE (1-16:1, 2-16:1) diacylglycerol (1-16:0, 2-18:1) acyltransferase, ER membrane (EC 2.3.1.158), encoded by LRO1 [YNR008W].
- diglyceride (1-16:0, 2-18:1) + phosphatidylethanolamine (1-18:0, 2-16:1) <=> triglyceride (1-16:0, 2-18:1, 3-16:1) + 1-acylglycerophosphoethanolamine (18:0) in the endoplasmic reticulum membrane. PE (1-18:0, 2-16:1) diacylglycerol (1-16:0, 2-18:1) acyltransferase, ER membrane (EC 2.3.1.158), encoded by LRO1 [YNR008W].
- diglyceride (1-16:0, 2-18:1) + phosphatidylethanolamine (1-18:1, 2-16:1) <=> triglyceride (1-16:0, 2-18:1, 3-16:1) + 1-acylglycerophosphoethanolamine (18:1) in the endoplasmic reticulum membrane. PE (1-18:1, 2-16:1) diacylglycerol (1-16:0, 2-18:1) acyltransferase, ER membrane (EC 2.3.1.158), encoded by LRO1 [YNR008W].
- diglyceride (1-16:0, 2-18:1) + phosphatidylcholine (1-16:0, 2-16:1) <=> triglyceride (1-16:0, 2-18:1, 3-16:1) + 1-acylglycerophosphocholine (16:0) in the endoplasmic reticulum membrane. PC (1-16:0, 2-16:1) diacylglycerol (1-16:0, 2-18:1) acyltransferase, ER membrane (EC 2.3.1.158), encoded by LRO1 [YNR008W].
- diglyceride (1-16:0, 2-18:1) + phosphatidylcholine (1-16:1, 2-16:1) <=> triglyceride (1-16:0, 2-18:1, 3-16:1) + 1-acylglycerophosphocholine (16:1) in the endoplasmic reticulum membrane. PC (1-16:1, 2-16:1) diacylglycerol (1-16:0, 2-18:1) acyltransferase, ER membrane (EC 2.3.1.158), encoded by LRO1 [YNR008W].
- diglyceride (1-16:0, 2-18:1) + phosphatidylcholine (1-18:1, 2-16:1) <=> triglyceride (1-16:0, 2-18:1, 3-16:1) + 1-acylglycerophosphocholine (18:1) in the endoplasmic reticulum membrane. PC (1-18:1, 2-16:1) diacylglycerol (1-16:0, 2-18:1) acyltransferase, ER membrane (EC 2.3.1.158), encoded by LRO1 [YNR008W].
- diglyceride (1-16:0, 2-18:1) + phosphatidylcholine (1-18:1, 2-18:1) <=> triglyceride (1-16:0, 2-18:1, 3-18:1) + 1-acylglycerophosphocholine (18:1) in the endoplasmic reticulum membrane. PC (1-18:1, 2-18:1) diacylglycerol (1-16:0, 2-18:1) acyltransferase, ER membrane (EC 2.3.1.158), encoded by LRO1 [YNR008W].
- diglyceride (1-16:0, 2-18:1) + phosphatidylethanolamine (1-16:0, 2-18:1) <=> triglyceride (1-16:0, 2-18:1, 3-18:1) + 1-acylglycerophosphoethanolamine (16:0) in the endoplasmic reticulum membrane. PE (1-16:0, 2-18:1) diacylglycerol (1-16:0, 2-18:1) acyltransferase, ER membrane (EC 2.3.1.158), encoded by LRO1 [YNR008W].
- diglyceride (1-16:0, 2-18:1) + phosphatidylethanolamine (1-16:1, 2-18:1) <=> triglyceride (1-16:0, 2-18:1, 3-18:1) + 1-acylglycerophosphoethanolamine (16:1) in the endoplasmic reticulum membrane. PE (1-16:1, 2-18:1) diacylglycerol (1-16:0, 2-18:1) acyltransferase, ER membrane (EC 2.3.1.158), encoded by LRO1 [YNR008W].
- diglyceride (1-16:0, 2-18:1) + phosphatidylethanolamine (1-18:0, 2-18:1) <=> triglyceride (1-16:0, 2-18:1, 3-18:1) + 1-acylglycerophosphoethanolamine (18:0) in the endoplasmic reticulum membrane. PE (1-18:0, 2-18:1) diacylglycerol (1-16:0, 2-18:1) acyltransferase, ER membrane (EC 2.3.1.158), encoded by LRO1 [YNR008W].
- diglyceride (1-16:0, 2-18:1) + phosphatidylethanolamine (1-18:1, 2-18:1) <=> triglyceride (1-16:0, 2-18:1, 3-18:1) + 1-acylglycerophosphoethanolamine (18:1) in the endoplasmic reticulum membrane. PE (1-18:1, 2-18:1) diacylglycerol (1-16:0, 2-18:1) acyltransferase, ER membrane (EC 2.3.1.158), encoded by LRO1 [YNR008W].
- diglyceride (1-16:0, 2-18:1) + phosphatidylcholine (1-16:0, 2-18:1) <=> triglyceride (1-16:0, 2-18:1, 3-18:1) + 1-acylglycerophosphocholine (16:0) in the endoplasmic reticulum membrane. PC (1-16:0, 2-18:1) diacylglycerol (1-16:0, 2-18:1) acyltransferase, ER membrane (EC 2.3.1.158), encoded by LRO1 [YNR008W].
- diglyceride (1-16:0, 2-18:1) + phosphatidylcholine (1-16:1, 2-18:1) <=> triglyceride (1-16:0, 2-18:1, 3-18:1) + 1-acylglycerophosphocholine (16:1) in the endoplasmic reticulum membrane. PC (1-16:1, 2-18:1) diacylglycerol (1-16:0, 2-18:1) acyltransferase, ER membrane (EC 2.3.1.158), encoded by LRO1 [YNR008W].
- diglyceride (1-16:0, 2-18:1) + phosphatidylcholine (1-18:0, 2-18:1) <=> triglyceride (1-16:0, 2-18:1, 3-18:1) + 1-acylglycerophosphocholine (18:0) in the endoplasmic reticulum membrane. PC (1-18:0, 2-18:1) diacylglycerol (1-16:0, 2-18:1) acyltransferase, ER membrane (EC 2.3.1.158), encoded by LRO1 [YNR008W].
- diglyceride (1-16:1, 2-18:1) + phosphatidylcholine (1-18:0, 2-16:1) <=> triglyceride (1-16:1, 2-18:1, 3-16:1) + 1-acylglycerophosphocholine (18:0) in the endoplasmic reticulum membrane. PC (1-18:0, 2-16:1) diacylglycerol (1-16:1, 2-18:1) acyltransferase, ER membrane (EC 2.3.1.158), encoded by LRO1 [YNR008W].
- diglyceride (1-16:1, 2-18:1) + phosphatidylethanolamine (1-16:0, 2-16:1) <=> triglyceride (1-16:1, 2-18:1, 3-16:1) + 1-acylglycerophosphoethanolamine (16:0) in the endoplasmic reticulum membrane. PE (1-16:0, 2-16:1) diacylglycerol (1-16:1, 2-18:1) acyltransferase, ER membrane (EC 2.3.1.158), encoded by LRO1 [YNR008W].
- diglyceride (1-16:1, 2-18:1) + phosphatidylethanolamine (1-16:1, 2-16:1) <=> triglyceride (1-16:1, 2-18:1, 3-16:1) + 1-acylglycerophosphoethanolamine (16:1) in the endoplasmic reticulum membrane. PE (1-16:1, 2-16:1) diacylglycerol (1-16:1, 2-18:1) acyltransferase, ER membrane (EC 2.3.1.158), encoded by LRO1 [YNR008W].